EMBL GEMs Clostridium amylolyticum DSM 21864: Purine and Pyrimidine Biosynthesis
Organism: Clostridium amylolyticum DSM 21864
20 reactions and 21 genes.
The model file names no subsystems; reactions are grouped by the subsystem or pathway that their identifiers have in BiGG, VMH, KEGG or MetaCyc, so a group may be only a fragment of its pathway.

reaction | equation | compartment | EC | gene rule | PMID
Adenylosuccinate synthase | L-Aspartate + GTP + IMP → N6-(1,2-Dicarboxyethyl)-AMP + GDP + 2 H+ + Phosphate | cytosol | 6.3.4.4 | WP_073006070.1 | -
Adenylsuccinate lyase | N6-(1,2-Dicarboxyethyl)-AMP ⇌ AMP + Fumarate | cytosol | 4.3.2.2 | WP_073004951.1 | -
Adenylosuccinate lyase | (S)-2-[5-Amino-1-(5-phospho-D-ribosyl)imidazole-4-carboxamido]succinate ⇌ 5-Amino-1-(5-Phospho-D-ribosyl)imidazole-4-carboxamide + Fumarate | cytosol | 4.3.2.2 | WP_073004951.1 | -
Phosphoribosylaminoimidazolecarboxamide formyltransferase | 10-Formyltetrahydrofolate + 5-Amino-1-(5-Phospho-D-ribosyl)imidazole-4-carboxamide ⇌ 5-Formamido-1-(5-phospho-D-ribosyl)imidazole-4-carboxamide + 5,6,7,8-Tetrahydrofolate | cytosol | 2.1.2.3 | WP_073008055.1 | -
IMP cyclohydrolase | H2O + IMP ⇌ 5-Formamido-1-(5-phospho-D-ribosyl)imidazole-4-carboxamide | cytosol | 3.5.4.10 | WP_073008055.1 | -
Phosphoribosylglycinamide formyltransferase | 10-Formyltetrahydrofolate + N1-(5-Phospho-D-ribosyl)glycinamide ⇌ N2-Formyl-N1-(5-phospho-D-ribosyl)glycinamide + H+ + 5,6,7,8-Tetrahydrofolate | cytosol | 2.1.2.2 | WP_073008057.1 | -
Phosphoribosylformylglycinamidine synthase | ATP + N2-Formyl-N1-(5-phospho-D-ribosyl)glycinamide + L-Glutamine + H2O → ADP + 2-(Formamido)-N1-(5-phospho-D-ribosyl)acetamidine + L-Glutamate + H+ + Phosphate | cytosol | 6.3.5.3 | WP_073008067.1 | -
Phosphoribosylaminoimidazole synthase | ATP + 2-(Formamido)-N1-(5-phospho-D-ribosyl)acetamidine → ADP + 5-amino-1-(5-phospho-D-ribosyl)imidazole + 2 H+ + Phosphate | cytosol | 6.3.3.1 | WP_073008059.1 | -
Aspartate carbamoyltransferase | L-Aspartate + Carbamoyl phosphate → N-Carbamoyl-L-aspartate + H+ + Phosphate | cytosol | 2.1.3.2 | WP_073011832.1 and WP_073011834.1 | -
Dihydroorotase | (S)-Dihydroorotate + H2O ⇌ N-Carbamoyl-L-aspartate + H+ | cytosol | 3.5.2.3 | WP_073011837.1 | -
CTP synthase (glutamine) | ATP + L-Glutamine + H2O + UTP → ADP + CTP + L-Glutamate + 2 H+ + Phosphate | cytosol | 6.3.4.2 | WP_073003769.1 | -
Dihydroorotic acid (menaquinone-8) | (S)-Dihydroorotate + Menaquinone 8 → Menaquinol 8 + Orotate | cytosol | - | WP_073011843.1 and WP_073011851.1 | -
Orotate phosphoribosyltransferase | Orotidine 5'-phosphate + Diphosphate ⇌ Orotate + 5-Phospho-alpha-D-ribose 1-diphosphate | cytosol | 2.4.2.10 | WP_073011854.1 | -
Glutamine phosphoribosyldiphosphate amidotransferase | L-Glutamine + H2O + 5-Phospho-alpha-D-ribose 1-diphosphate → L-Glutamate + Diphosphate + 5-Phospho-beta-D-ribosylamine | cytosol | 2.4.2.14 | WP_073008060.1 | -
Phosphoribosylglycinamide synthase | ATP + Glycine + 5-Phospho-beta-D-ribosylamine ⇌ ADP + N1-(5-Phospho-D-ribosyl)glycinamide + H+ + Phosphate | cytosol | 6.3.4.13 | WP_073008053.1 | -
IMP dehydrogenase | H2O + IMP + NAD+ → H+ + NADH + Xanthosine 5'-phosphate | cytosol | 1.1.1.205 | WP_073007474.1 or WP_073012658.1 | -
GMP synthase | ATP + L-Glutamine + H2O + Xanthosine 5'-phosphate → AMP + L-Glutamate + GMP + 2 H+ + Diphosphate | cytosol | 6.3.5.2 | WP_073007472.1 | -
Guanylate kinase  GMPdATP | DATP + GMP ⇌ DADP + GDP | cytosol | 2.7.4.8 | WP_073004810.1 | -
Orotidine-5'-phosphate decarboxylase | H+ + Orotidine 5'-phosphate → CO2 + UMP | cytosol | 4.1.1.23 | WP_073011839.1 | -
Phosphoribosylaminoimidazolesuccinocarboxamide synthase | 5-amino-1-(5-phospho-D-ribosyl)imidazole-4-carboxylate + L-Aspartate + ATP → (S)-2-[5-Amino-1-(5-phospho-D-ribosyl)imidazole-4-carboxamido]succinate + ADP + H+ + Phosphate | cytosol | 6.3.2.6 | WP_073008062.1 | -

Genes: WP_073004951.1, WP_073006070.1, WP_073008055.1, WP_073011832.1, WP_073011834.1, WP_073003769.1, WP_073011843.1, WP_073011851.1, WP_073011837.1, WP_073008057.1, WP_073004810.1, WP_073008060.1, WP_073007472.1, WP_073007474.1, WP_073012658.1, WP_073011839.1, WP_073011854.1, WP_073008053.1, WP_073008059.1, WP_073008062.1, WP_073008067.1